Organism: Rivihabitans pingtungensis. Proteins placed by automatic annotation (unreviewed entries).

Sub-pathway: UDP from UMP (UMPK route)
Step 1 of 1: UMP kinase (EC 2.7.4.22). Genes: pyrH (DFR34_101195, A0A318L8X2)
  UMP + ATP = UDP + ADP [RHEA:24400]

Sub-pathway: CTP from UDP
Step 2 of 2: CTP synthase (glutamine hydrolyzing) (EC 6.3.4.2). Genes: pyrG (DFR34_11649, A0A318KIS2)
  UTP + L-glutamine + ATP + H2O = CTP + L-glutamate + ADP + phosphate + 2 H(+) [RHEA:26426]
  UTP + NH4(+) + ATP = CTP + ADP + phosphate + 2 H(+) [RHEA:16597]
  L-glutamine + H2O = L-glutamate + NH4(+) [RHEA:15889]

Pathway: CTP biosynthesis via de novo pathway (pyrimidine metabolism) in Rivihabitans pingtungensis.
